Selenocysteinyl-tRNA(Sec) biosynthesis in Estrella lausannensis

Class: Aminoacyl-tRNA biosynthesis. Proteins placed by automatic annotation (unreviewed entries).

Sub-pathway: L-seryl-tRNA(Sec) from L-serine and tRNA(Sec)
Step 1 of 1: serine--tRNA ligase (EC 6.1.1.11). Genes: serS (ELAC_1734, A0A0H5DQV9)
  tRNA(Ser) + L-serine + ATP = L-seryl-tRNA(Ser) + AMP + diphosphate + H(+) [RHEA:12292]
  tRNA(Sec) + L-serine + ATP = L-seryl-tRNA(Sec) + AMP + diphosphate + H(+) [RHEA:42580]
